A KEGG organism pathway
Organism: Streptomyces albireticuli (Prokaryotes > Bacteria > Actinomycetota > Streptomyces)
Genes are placed on KEGG's reference pathway by orthology. The organism may not use every step.

## Reaction sequence 1 (genes listed for only part of it)
1. D-Glucose 1-phosphate => dTDP-glucose. dTTP + D-Glucose 1-phosphate <=> Diphosphate + dTDP-glucose (R02328, EC 2.7.7.24). Catalysed by glucose-1-phosphate thymidylyltransferase: SMD11_1660.
2. dTDP-glucose => dTDP-4-oxo-6-deoxy-D-glucose. dTDP-glucose <=> dTDP-4-oxo-6-deoxy-D-glucose + H2O (R06513, EC 4.2.1.46). Catalysed by dTDP-glucose 4,6-dehydratase: SMD11_1661.
3. dTDP-4-oxo-6-deoxy-D-glucose => dTDP-4-dehydro-beta-L-rhamnose. Reaction R06514. No gene is listed for this step.
4. dTDP-4-dehydro-beta-L-rhamnose => dTDP-L-rhamnose. Reaction R02777. No gene is listed for this step.

## Further reactions
* Streptomycin 6-phosphate => Streptomycin. Streptomycin 6-phosphate + H2O <=> Streptomycin + Orthophosphate (R02228, EC 3.1.3.39). Catalysed by streptomycin-6-phosphatase: strK (SMD11_2283).
* D-Glucose 6-phosphate <=> 1D-myo-Inositol 3-phosphate (R07324, EC 5.5.1.4). Catalysed by myo-inositol-1-phosphate synthase: SMD11_3422, SMD11_6762.
* 1D-myo-Inositol 3-phosphate => myo-Inositol. 1D-myo-Inositol 3-phosphate + H2O <=> myo-Inositol + Orthophosphate (R01187, EC 3.1.3.25). Catalysed by myo-inositol-1(or 4)-monophosphatase: SMD11_1758, SMD11_4032.
* myo-Inositol => 2,4,6/3,5-Pentahydroxycyclohexanone. myo-Inositol + NAD+ <=> 2,4,6/3,5-Pentahydroxycyclohexanone + NADH + H+ (R01183, EC 1.1.1.18). Catalysed by myo-inositol 2-dehydrogenase / D-chiro-inositol 1-dehydrogenase: iolG (SMD11_4428), iolG (SMD11_4429).
* D-Glucose => D-Glucose 6-phosphate. ATP + D-Glucose <=> ADP + D-Glucose 6-phosphate (R00299, EC 2.7.1.2). Catalysed by glucokinase: glk (SMD11_0655), glk (SMD11_1407), glk (SMD11_2848), glk (SMD11_4929).

This pathway is Streptomycin biosynthesis - Streptomyces albireticuli.
KEGG pathway salj00521
Class: Metabolism > Biosynthesis of other secondary metabolites
